Exchange/demand reaction in Bacteroides fragilis ERR1203962
Subsystem of AGORA2 Bacteroides fragilis ERR1203962, a genome-scale metabolic model of Bacteroides fragilis ERR1203962, version 2.01. It holds 138 reactions and 104 genes.

- ATP + H2O => ADP + H+ + phosphate in the cytosol. Demand for ATP, Cytosolic, no gene assigned.
- => DNA replication in the cytosol. DNA replication, encoded by ERR1203962.contigs.RAST.CDS.4150 and ERR1203962.contigs.RAST.CDS.4156 and ERR1203962.contigs.RAST.CDS.850 and ERR1203962.contigs.RAST.CDS.2498 and ERR1203962.contigs.RAST.CDS.4059 and unknown gene and ERR1203962.contigs.RAST.CDS.439 and unknown gene and ERR1203962.contigs.RAST.CDS.661 and ERR1203962.contigs.RAST.CDS.4424 and ERR1203962.contigs.RAST.CDS.421 and (ERR1203962.contigs.RAST.CDS.555 or ERR1203962.contigs.RAST.CDS.1550 or ERR1203962.contigs.RAST.CDS.2338 or ERR1203962.contigs.RAST.CDS.456 or ERR1203962.contigs.RAST.CDS.236 or ERR1203962.contigs.RAST.CDS.4051 or ERR1203962.contigs.RAST.CDS.2169) and unknown gene and ERR1203962.contigs.RAST.CDS.4164 and (ERR1203962.contigs.RAST.CDS.19 or ERR1203962.contigs.RAST.CDS.1915 or ERR1203962.contigs.RAST.CDS.184) and ERR1203962.contigs.RAST.CDS.3137 and unknown gene and ERR1203962.contigs.RAST.CDS.278 and unknown gene and ERR1203962.contigs.RAST.CDS.700 and unknown gene and ERR1203962.contigs.RAST.CDS.1111 and unknown gene.
- => Protein biosynthesis in the cytosol. Protein biosynthesis, encoded by ERR1203962.contigs.RAST.CDS.4073 and ERR1203962.contigs.RAST.CDS.4131 and ERR1203962.contigs.RAST.CDS.1076 and ERR1203962.contigs.RAST.CDS.1056 and ERR1203962.contigs.RAST.CDS.1062 and ERR1203962.contigs.RAST.CDS.4181 and ERR1203962.contigs.RAST.CDS.2051 and ERR1203962.contigs.RAST.CDS.2670 and ERR1203962.contigs.RAST.CDS.2943 and ERR1203962.contigs.RAST.CDS.2711 and ERR1203962.contigs.RAST.CDS.1057 and ERR1203962.contigs.RAST.CDS.1093 and ERR1203962.contigs.RAST.CDS.1067 and ERR1203962.contigs.RAST.CDS.1083 and ERR1203962.contigs.RAST.CDS.4182 and ERR1203962.contigs.RAST.CDS.1795 and ERR1203962.contigs.RAST.CDS.1970 and ERR1203962.contigs.RAST.CDS.1055 and ERR1203962.contigs.RAST.CDS.1084 and ERR1203962.contigs.RAST.CDS.1071 and ERR1203962.contigs.RAST.CDS.2532 and ERR1203962.contigs.RAST.CDS.4119 and ERR1203962.contigs.RAST.CDS.3192 and ERR1203962.contigs.RAST.CDS.596 and unknown gene and ERR1203962.contigs.RAST.CDS.2671 and ERR1203962.contigs.RAST.CDS.1070 and ERR1203962.contigs.RAST.CDS.4075 and ERR1203962.contigs.RAST.CDS.888 and ERR1203962.contigs.RAST.CDS.1063 and ERR1203962.contigs.RAST.CDS.1968 and unknown genes and ERR1203962.contigs.RAST.CDS.1065 and ERR1203962.contigs.RAST.CDS.3631 and ERR1203962.contigs.RAST.CDS.2570 and unknown gene and ERR1203962.contigs.RAST.CDS.4074 and ERR1203962.contigs.RAST.CDS.2672 and ERR1203962.contigs.RAST.CDS.1068 and ERR1203962.contigs.RAST.CDS.1435 and ERR1203962.contigs.RAST.CDS.1078 and ERR1203962.contigs.RAST.CDS.955 and ERR1203962.contigs.RAST.CDS.1535 and ERR1203962.contigs.RAST.CDS.4425 and ERR1203962.contigs.RAST.CDS.1069 and ERR1203962.contigs.RAST.CDS.1079 and ERR1203962.contigs.RAST.CDS.1074 and unknown gene and ERR1203962.contigs.RAST.CDS.659 and ERR1203962.contigs.RAST.CDS.1261 and ERR1203962.contigs.RAST.CDS.1064 and ERR1203962.contigs.RAST.CDS.4332 and ERR1203962.contigs.RAST.CDS.1095 and ERR1203962.contigs.RAST.CDS.1973 and ERR1203962.contigs.RAST.CDS.1072 and unknown gene and ERR1203962.contigs.RAST.CDS.1054 and ERR1203962.contigs.RAST.CDS.1081 and ERR1203962.contigs.RAST.CDS.1793 and ERR1203962.contigs.RAST.CDS.1080 and ERR1203962.contigs.RAST.CDS.1073 and ERR1203962.contigs.RAST.CDS.1102 and ERR1203962.contigs.RAST.CDS.4031 and ERR1203962.contigs.RAST.CDS.629 and ERR1203962.contigs.RAST.CDS.1792 and ERR1203962.contigs.RAST.CDS.1066 and ERR1203962.contigs.RAST.CDS.1061 and ERR1203962.contigs.RAST.CDS.1094 and ERR1203962.contigs.RAST.CDS.1052 and ERR1203962.contigs.RAST.CDS.1107 and ERR1203962.contigs.RAST.CDS.1077 and ERR1203962.contigs.RAST.CDS.1969 and ERR1203962.contigs.RAST.CDS.534 and ERR1203962.contigs.RAST.CDS.1992 and ERR1203962.contigs.RAST.CDS.3007 and ERR1203962.contigs.RAST.CDS.1075.
- => RNA transcription in the cytosol. RNA transcription, encoded by unknown genes and ERR1203962.contigs.RAST.CDS.4397 and ERR1203962.contigs.RAST.CDS.1092 and unknown gene and ERR1203962.contigs.RAST.CDS.1053 and ERR1203962.contigs.RAST.CDS.804 and unknown gene and ERR1203962.contigs.RAST.CDS.952 and ERR1203962.contigs.RAST.CDS.1091 and ERR1203962.contigs.RAST.CDS.4350 and ERR1203962.contigs.RAST.CDS.4155 and ERR1203962.contigs.RAST.CDS.3869.
Boundary reactions, cytosol, leaves the system: 4-Hydroxy-benzyl alcohol; 5-deoxyribose; 5-Methylthio-D-ribose.
Boundary reactions, extracellular space, both ways: meso-2,6-Diaminoheptanedioate; 2-Oxobutanoate; 4-Aminobutanoate; 7-Dehydrochenodeoxycholate; 3alpha,12alpha-Dihydroxy-7-oxo-5beta-cholanate; chenodeoxycholate; lithocholate; Tyr-194 of apo-glycogenin protein (primer for glycogen synthesis); Acetate; N-acetylneuraminate; Adenine; Adenosine; Adenosylcobalamin; L-alanine; Amylopectin, 900 repeat units; amylose (n=300 repeat units, alpha-1,4-glc); L-arabinose; Arabinoxylan; Arabinotriose; L-arginine; Arsenobetaine; benzoate; Benzamide; calcium(2+); Cob(I)alamin; Cob(II)alamin; Cadmium; Cholate; Citrate; Chloride; Carbon dioxide; Co2+; chromate; crotonobetaine; Cu2+; L-cysteine; Cytidine; 2-deoxyadenosine; deoxycholic acid; Deoxycytidine; Dextrin; Deoxyguanosine; Deoxyinosine; Dimethylamine; Deoxyuridine; Fe2+; Fe3+; Formate; D-Fructose; Fumarate; D-Galactose; D-Galacturonate; D-Glucosamine; gamma-butyrobetaine; glycolaldehyde; D-glucose; D-glucuronate; L-glutamate; glycine betaine; Glycerol; glycogen, structure 2 (glycogenin-1,6-{7[1,4-Glc], 4[1,4-Glc]}); glycogen, structure 4 (glycogenin-1,6-{2[1,4-Glc], [1,4-Glc]}); glycogen, structure 5 (glycogenin-2[1,4-Glc]); Guanosine; Oxidized glutathione; proton; Hydrogen; Water; Hydrogen sulfide; Hg2+; Hypoxanthine; Indole; Inosine; Isobutyrate, 2-Methylpropanoate; Isocaproate; Isovalerate, 3-Methylbutanoate; potassium; Kestose (2 fru, 1 glc inulin-type fructo-oligosaccharide); Kestopentaose (4 fru, 1 glc inulin-type fructo-oligosaccharide); Kestotetraose (3 fru, 1 glc inulin-type fructo-oligosaccharide); D-lactate; L-lactate; Lactose; L-leucine; L-lysine; Maltose; maltotriose; D-Mannose; mannotriose (beta-1,4); Melibiose; L-methionine; magnesium; Mn2+; Menaquinone 7; Menaquinone 8; Sodium; Ammonium; O2; phenylacetate; Lead; L-phenylalanine; Protoheme; hydrogenphosphate; Propionate; Diphosphate; L-proline; Putrescine; Pyruvate; Raffinose; L-serine; sulfate; Spermidine; starch, structure 1 (1,6-{7[1,4-Glc], 4[1,4-Glc]}); starch, structure 2 (1,6-{2[1,4-Glc], [1,4-Glc]}); Stachyose; Succinate; Sucrose; Thymidine; L-tryptophan; thiosulfate(2-); tetradecanoate (n-C14:0); uracil; Urea; Uridine; L-valine; Xanthine; aldehydo-D-xylose; Xylooligosaccharide, xylotetraose; Zinc.
Boundary reactions, cytosol, both ways: Produced biomass; Reduced glutathione.

Genes: ERR1203962.contigs.RAST.CDS.4150, ERR1203962.contigs.RAST.CDS.4156, ERR1203962.contigs.RAST.CDS.850, ERR1203962.contigs.RAST.CDS.2498, ERR1203962.contigs.RAST.CDS.4059, ERR1203962.contigs.RAST.CDS.439, ERR1203962.contigs.RAST.CDS.661, ERR1203962.contigs.RAST.CDS.4424, ERR1203962.contigs.RAST.CDS.421, ERR1203962.contigs.RAST.CDS.555, ERR1203962.contigs.RAST.CDS.1550, ERR1203962.contigs.RAST.CDS.2338, ERR1203962.contigs.RAST.CDS.456, ERR1203962.contigs.RAST.CDS.236, ERR1203962.contigs.RAST.CDS.4051, ERR1203962.contigs.RAST.CDS.2169, ERR1203962.contigs.RAST.CDS.4164, ERR1203962.contigs.RAST.CDS.19, ERR1203962.contigs.RAST.CDS.1915, ERR1203962.contigs.RAST.CDS.184, ERR1203962.contigs.RAST.CDS.3137, ERR1203962.contigs.RAST.CDS.278, ERR1203962.contigs.RAST.CDS.700, ERR1203962.contigs.RAST.CDS.1111, ERR1203962.contigs.RAST.CDS.4073, ERR1203962.contigs.RAST.CDS.4131, ERR1203962.contigs.RAST.CDS.1076, ERR1203962.contigs.RAST.CDS.1056, ERR1203962.contigs.RAST.CDS.1062, ERR1203962.contigs.RAST.CDS.4181, ERR1203962.contigs.RAST.CDS.2051, ERR1203962.contigs.RAST.CDS.2670, ERR1203962.contigs.RAST.CDS.2943, ERR1203962.contigs.RAST.CDS.2711, ERR1203962.contigs.RAST.CDS.1057, ERR1203962.contigs.RAST.CDS.1093, ERR1203962.contigs.RAST.CDS.1067, ERR1203962.contigs.RAST.CDS.1083, ERR1203962.contigs.RAST.CDS.4182, ERR1203962.contigs.RAST.CDS.1795, ERR1203962.contigs.RAST.CDS.1970, ERR1203962.contigs.RAST.CDS.1055, ERR1203962.contigs.RAST.CDS.1084, ERR1203962.contigs.RAST.CDS.1071, ERR1203962.contigs.RAST.CDS.2532, ERR1203962.contigs.RAST.CDS.4119, ERR1203962.contigs.RAST.CDS.3192, ERR1203962.contigs.RAST.CDS.596, ERR1203962.contigs.RAST.CDS.2671, ERR1203962.contigs.RAST.CDS.1070, ERR1203962.contigs.RAST.CDS.4075, ERR1203962.contigs.RAST.CDS.888, ERR1203962.contigs.RAST.CDS.1063, ERR1203962.contigs.RAST.CDS.1968, ERR1203962.contigs.RAST.CDS.1065, ERR1203962.contigs.RAST.CDS.3631, ERR1203962.contigs.RAST.CDS.2570, ERR1203962.contigs.RAST.CDS.4074, ERR1203962.contigs.RAST.CDS.2672, ERR1203962.contigs.RAST.CDS.1068, ERR1203962.contigs.RAST.CDS.1435, ERR1203962.contigs.RAST.CDS.1078, ERR1203962.contigs.RAST.CDS.955, ERR1203962.contigs.RAST.CDS.1535, ERR1203962.contigs.RAST.CDS.4425, ERR1203962.contigs.RAST.CDS.1069, ERR1203962.contigs.RAST.CDS.1079, ERR1203962.contigs.RAST.CDS.1074, ERR1203962.contigs.RAST.CDS.659, ERR1203962.contigs.RAST.CDS.1261, ERR1203962.contigs.RAST.CDS.1064, ERR1203962.contigs.RAST.CDS.4332, ERR1203962.contigs.RAST.CDS.1095, ERR1203962.contigs.RAST.CDS.1973, ERR1203962.contigs.RAST.CDS.1072, ERR1203962.contigs.RAST.CDS.1054, ERR1203962.contigs.RAST.CDS.1081, ERR1203962.contigs.RAST.CDS.1793, ERR1203962.contigs.RAST.CDS.1080, ERR1203962.contigs.RAST.CDS.1073, ERR1203962.contigs.RAST.CDS.1102, ERR1203962.contigs.RAST.CDS.4031, ERR1203962.contigs.RAST.CDS.629, ERR1203962.contigs.RAST.CDS.1792, ERR1203962.contigs.RAST.CDS.1066, ERR1203962.contigs.RAST.CDS.1061, ERR1203962.contigs.RAST.CDS.1094, ERR1203962.contigs.RAST.CDS.1052, ERR1203962.contigs.RAST.CDS.1107, ERR1203962.contigs.RAST.CDS.1077, ERR1203962.contigs.RAST.CDS.1969, ERR1203962.contigs.RAST.CDS.534, ERR1203962.contigs.RAST.CDS.1992, ERR1203962.contigs.RAST.CDS.3007, ERR1203962.contigs.RAST.CDS.1075, ERR1203962.contigs.RAST.CDS.4397, ERR1203962.contigs.RAST.CDS.1092, ERR1203962.contigs.RAST.CDS.1053, ERR1203962.contigs.RAST.CDS.804, ERR1203962.contigs.RAST.CDS.952, ERR1203962.contigs.RAST.CDS.1091, ERR1203962.contigs.RAST.CDS.4350, ERR1203962.contigs.RAST.CDS.4155, ERR1203962.contigs.RAST.CDS.3869